One subsystem of EMBL GEMs Cyclobacterium lianum CGMCC 1 6102, a genome-scale metabolic model of Cyclobacterium lianum CGMCC 1 6102: 3 reactions and 2 genes.
The model file names no subsystems; reactions are grouped by the subsystem or pathway that their identifiers have in BiGG, VMH, KEGG or MetaCyc, so a group may be only a fragment of its pathway.

1. 4 carboxy 2 hydroxymuconate 6 semialdehyde dehydrogenase, EC 1.2.1.60
   H2O + Nicotinamide adenine dinucleotide + 2-Hydroxy-5-carboxymethylmuconate-Semialdehyde → 2 H+ + Nicotinamide adenine dinucleotide - reduced + 5-Carboxymethyl-2-hydroxymuconate  (cytosol)

2. 2-hydroxyhepta-2,4-diene-1,7-dioate isomerase
   2-Hydroxyhepta-2-4-dienedioate ⇌ 2-Oxohept-3-ene-1,7-dioate  (cytosol)
   Genes: WP_073091753.1

3. 2-oxo-hept-3-ene-1,7-dioate hydratase, EC 4.2.1.-
   H2O + 2-Oxohept-3-ene-1,7-dioate → 2,4-Dihydroxyhept-2-enedioate  (cytosol)
   Genes: WP_073098299.1

Genes: WP_073091753.1, WP_073098299.1

Subsystem: Tyrosine metabolism